Pentose phosphate pathway in Palleronia aestuarii

Class: Carbohydrate degradation. Proteins placed by automatic annotation (unreviewed entries).

Sub-pathway: D-ribose 5-phosphate from D-ribulose 5-phosphate (non-oxidative stage)
Step 1 of 1: ribose-5-phosphate isomerase (EC 5.3.1.6). Genes: rpiA (LX81_04206, A0A2W7NGY8), rpiA (LX81_00169, A0A2W7P8J7)
  aldehydo-D-ribose 5-phosphate = D-ribulose 5-phosphate [RHEA:14657]

Sub-pathway: D-glyceraldehyde 3-phosphate and beta-D-fructose 6-phosphate from D-ribose 5-phosphate and D-xylulose 5-phosphate (non-oxidative stage)
Step 2 of 3: transaldolase (EC 2.2.1.2). Genes: tal (LX81_00104, A0A2W7NNF2)
  D-sedoheptulose 7-phosphate + D-glyceraldehyde 3-phosphate = D-erythrose 4-phosphate + beta-D-fructose 6-phosphate [RHEA:17053]

Sub-pathway: D-ribulose 5-phosphate from D-glucose 6-phosphate (oxidative stage)
Step 1 of 3: glucose-6-phosphate dehydrogenase (NADP(+)) (EC 1.1.1.49); glucose-6-phosphate dehydrogenase [NAD(P)(+)] (EC 1.1.1.363). Genes: zwf (LX81_02266, A0A2W7N6E7), zwf (LX81_01702, A0A2W7NA02)
  D-glucose 6-phosphate + NADP(+) = 6-phospho-D-glucono-1,5-lactone + NADPH + H(+) [RHEA:15841]
Step 2 of 3: 6-phosphogluconolactonase (EC 3.1.1.31). Genes: pgl (LX81_02265, A0A2W7NH33)
  6-phospho-D-glucono-1,5-lactone + H2O = 6-phospho-D-gluconate + H(+) [RHEA:12556]
